Pyridoxal 5'-phosphate biosynthesis in Lentzea jiangxiensis

Class: Cofactor biosynthesis. Proteins placed by automatic annotation (unreviewed entries).

Member: pyridoxal 5'-phosphate synthase (glutamine hydrolyzing) (EC 4.3.3.6). Genes: pdxS (SAMN05421507_11924, A0A1H0WFP6)
  aldehydo-D-ribose 5-phosphate + D-glyceraldehyde 3-phosphate + L-glutamine = pyridoxal 5'-phosphate + L-glutamate + phosphate + 3 H2O + H(+) [RHEA:31507]
Member: pyridoxal 5'-phosphate synthase (glutamine hydrolyzing) (EC 4.3.3.6); glutaminase (EC 3.5.1.2). Genes: pdxT (SAMN05421507_11914, A0A1H0WES5)
  aldehydo-D-ribose 5-phosphate + D-glyceraldehyde 3-phosphate + L-glutamine = pyridoxal 5'-phosphate + L-glutamate + phosphate + 3 H2O + H(+) [RHEA:31507]
  L-glutamine + H2O = L-glutamate + NH4(+) [RHEA:15889]
